Pyridoxal phosphate biosynthesis in Pengzhenrongella sicca LRZ-2

Genome GCF_017569225.1 (Actinomycetota); 4 of 8 orthologous groups present.

- dxs, Deoxyxylulose-5-phosphate synthase (COG1154; EC 2.2.1.7): J4E96_RS13170 (WP_227422553.1, 633 aa)
  D-glyceraldehyde 3-phosphate + pyruvate + H(+) = 1-deoxy-D-xylulose 5-phosphate + CO2
- pdxH, Pyridoxine/pyridoxamine 5'-phosphate oxidase (COG0259; EC 1.4.3.5): J4E96_RS15210 (WP_227422914.1, 219 aa)
  (1) pyridoxamine 5'-phosphate + O2 + H2O = pyridoxal 5'-phosphate + H2O2 + NH4(+). (2) pyridoxine 5'-phosphate + O2 = pyridoxal 5'-phosphate + H2O2
- SNZ1, Pyridoxal 5'-phosphate synthase subunit PdxS (COG0214; EC 4.3.3.6): J4E96_RS11650 (WP_227422276.1, 314 aa)
  aldehydo-D-ribose 5-phosphate + D-glyceraldehyde 3-phosphate + L-glutamine = pyridoxal 5'-phosphate + L-glutamate + phosphate + 3 H2O + H(+)
- SNZ2, Pyridoxal 5'-phosphate synthase subunit PdxT (glutamine amidotransferase) (COG0311; EC 4.3.3.6): J4E96_RS11640 (WP_227422274.1, 207 aa)
  aldehydo-D-ribose 5-phosphate + D-glyceraldehyde 3-phosphate + L-glutamine = pyridoxal 5'-phosphate + L-glutamate + phosphate + 3 H2O + H(+)
Not found in this genome: PdxB (COG1052), pdxA (COG1995), pdxJ (COG0854), pdxK (COG2240)
